# Biosynthesis of various plant secondary metabolites - Desulfosarcina widdelii
KEGG pathway dwd00999
Organism: Desulfosarcina widdelii (Prokaryotes > Bacteria > Thermodesulfobacteriota > Desulfosarcina)
Projected from a reference pathway through KEGG orthologs, so not all of it need apply to this organism.
Class: Metabolism > Biosynthesis of other secondary metabolites

Reactions
L-Methionine => S-Adenosyl-L-methionine. Orthophosphate + Diphosphate + S-Adenosyl-L-methionine <=> ATP + L-Methionine + H2O (R00177, EC 2.5.1.6). Catalysed by S-adenosylmethionine synthetase: metK (DSCW_35100), DSCW_62180.
3-Dehydroshikimate => 3,5-Dehydroshikimate. 3-Dehydroshikimate + NADP+ <=> 3,5-Dehydroshikimate + NADPH + H+ (R12885, EC 1.1.1.25). Catalysed by shikimate dehydrogenase: aroE_1 (DSCW_36970), aroE_2 (DSCW_42090).

Compounds on the reference map, across all species
S-Adenosyl-L-methionine; Acetyl-CoA; Oxaloacetate; L-Aspartate; L-Methionine; Phosphoenolpyruvate; L-Tryptophan; L-Phenylalanine; L-Tyrosine; Malonyl-CoA; Anthranilate; Agmatine; p-Coumaroyl-CoA; Chorismate; Prephenate; Caffeoyl-CoA; Geranylgeranyl diphosphate; Feruloyl-CoA; trans-Cinnamate; trans,trans-Farnesyl diphosphate; Indole; Shikimate; Coniferyl alcohol; Squalene; Bergaptol; Xanthotoxol; (S)-2,3-Epoxysqualene; 1-O-Galloyl-beta-D-glucose; 3-(2-Hydroxyphenyl)propanoate; Gallate; Scopolin; Bergapten; Scopoletin; trans-2-Hydroxycinnamate; Xanthotoxin; Isopimpinellin; Dihydrocoumarin; 3-Dehydroshikimate; 5-Hydroxyxanthotoxin; Indoleglycerol phosphate; p-Coumaroylagmatine; Pentagalloylglucose; DIMBOA-glucoside; trans-beta-D-Glucosyl-2-hydroxycinnamate; Nicotianamine; (+)-Pinoresinol; cis-2-Hydroxycinnamate; cis-beta-D-Glucosyl-2-hydroxycinnamate; Coumarin; Zeaxanthin; Dronabinol; Cannabidiol; Gramine; Hordatine A; Hordatine B; Crocetin; Crocin; beta-Amyrin; Echinocystic acid; Ginsenoside Rg1; Quillaic acid; Angelicin; Esculetin; Fraxetin; Marmesin; Psoralen; Scoparone; Umbelliferone; Deoxypodophyllotoxin; Dihydroanhydropodorhizol; Lariciresinol; Matairesinol; Cannabidiolic acid; Podophyllotoxin; 3-Hydroxyindolin-2-one; Indolin-2-one; 2'-Deoxymugineic acid; 3''-Deamino-3''-oxonicotianamine; Mugineic acid; 3-Epihydroxymugineic acid; 3-Epihydroxy-2'-deoxymugineic acid; HBOA; DIBOA; DIBOA-glucoside; Picrocrocin; Safranal; Oleanolic acid; trans-Crocetin (beta-D-glucosyl) (beta-D-gentibiosyl) ester; TRIBOA-glucoside; Isoscopoletin; Osthenol; Demethylsuberosin; Secoisolariciresinol; Feruloylagmatine; (+)-Columbianetin; Crocetin dialdehyde; (3S)-3-Hydroxycyclocitral; Dammarenediol-II; beta-D-Glucosyl crocetin; Bis(beta-D-glucosyl) crocetin; beta-D-Gentiobiosyl crocetin; Cannabigerolate; 3,5,7-Trioxododecanoyl-CoA; 2,4-Dihydroxy-6-pentylbenzoate; (-)-Lariciresinol; (-)-Pinoresinol; (+)-Secoisolariciresinol; Ginsenoside Rb1; Protopanaxadiol; Protopanaxatriol; Ginsenoside Rd; Ginsenoside Rg3; Ginsenoside F2; Ginsenoside F1; beta-Citraurin; Bursehernin; (-)-5'-Demethylyatein; Pluviatolide; 6-Hydroxyferuloyl-CoA; 3-(Aminomethyl)indole; (1H-Indol-3-yl)-N-methylmethanamine; Delta9-Tetrahydrocannabinolate; Sideretin; 2,4-Dihydroxycinnamoyl-CoA; Ginsenoside C-K; (20S)-Ginsenoside Rh2; Ginsenoside Rh1; Bergamottin; Epoxybergamottin; 6',7'-Dihydroxybergamottin; 3,5-Dehydroshikimate; 5,8-Dihydroxypsoralen; 8-Hydroxybergapten; 6,7,8-Trihydroxycoumarin; Quillaic acid 3-O-beta-D-glucuronide; Quillaic acid 3-O-beta-D-galactosyl-1,2-beta-D-glucuronide; Quillaic acid 3-O-beta-D-xylosyl-1,3-(beta-D-galactosyl-1,2)-beta-D-glucuronide; Quillaic acid 3-O-alpha-L-rhamnosyl-1,3-(beta-D-galactosyl-1,2)-beta-D-glucuronide; Quillaic acid 3-O-beta-D-xylosyl-1,3-(beta-D-galactosyl-1,2)-beta-D-glucuronide-28-O-beta-D-fucoside; Quillaic acid 3-O-alpha-L-rhamnosyl-1,3-(beta-D-galactosyl-1,2)-beta-D-glucuronide-28-O-beta-D-fucoside; Quillaic acid 3-O-beta-D-xylosyl-1,3-(beta-D-galactosyl-1,2)-beta-D-glucuronide-28-O-alpha-L-rhamnosyl-1,2-beta-D-fucoside; Quillaic acid 3-O-alpha-L-rhamnosyl-1,3-(beta-D-galactosyl-1,2)-beta-D-glucuronide-28-O-alpha-L-rhamnosyl-1,2-beta-D-fucoside; Quillaic acid 3-O-beta-D-xylosyl-1,3-(beta-D-galactosyl-1,2)-beta-D-glucuronide-28-O-beta-D-xylosyl-1,4-alpha-L-rhamnosyl-1,2-beta-D-fucoside; Quillaic acid 3-O-alpha-L-rhamnosyl-1,3-(beta-D-galactosyl-1,2)-beta-D-glucuronide-28-O-beta-D-xylosyl-1,4-alpha-L-rhamnosyl-1,2-beta-D-fucoside; Quillaic acid 3-O-beta-D-xylosyl-1,3-(beta-D-galactosyl-1,2)-beta-D-glucuronide-28-O-beta-D-xylosyl-1,3-beta-D-xylosyl-1,4-alpha-L-rhamnosyl-1,2-beta-D-fucoside; Quillaic acid 3-O-alpha-L-rhamnosyl-1,3-(beta-D-galactosyl-1,2)-beta-D-glucuronide-28-O-beta-D-xylosyl-1,3-beta-D-xylosyl-1,4-alpha-L-rhamnosyl-1,2-beta-D-fucoside; Quillaic acid 3-O-beta-D-xylosyl-1,3-(beta-D-galactosyl-1,2)-beta-D-glucuronide-28-O-beta-D-apiosyl-1,3-beta-D-xylosyl-1,4-alpha-L-rhamnosyl-1,2-beta-D-fucoside; Quillaic acid 3-O-alpha-L-rhamnosyl-1,3-(beta-D-galactosyl-1,2)-beta-D-glucuronide-28-O-beta-D-apiosyl-1,3-beta-D-xylosyl-1,4-alpha-L-rhamnosyl-1,2-beta-D-fucoside; Quillaic acid 3-O-beta-D-xylosyl-1,3-(beta-D-galactosyl-1,2)-beta-D-glucuronide 28-O-beta-D-apiosyl-1,3-beta-D-xylosyl-1,4-(beta-D-glucosyl-1,3)-alpha-L-rhamnosyl-1,2-(alpha-L-rhamnosyl-1,3)-4-O-acetyl-beta-D-fucoside

Related pathways
Glycolysis / Gluconeogenesis; Citrate cycle (TCA cycle); Cysteine and methionine metabolism; Phenylalanine, tyrosine and tryptophan biosynthesis; Terpenoid backbone biosynthesis
